# ifnlr1
Organism: Danio rerio

Ligands in cell-cell communication lists:
- ifnphi2: listed by ConnectomeDB2025; inferred from the human pair; PMID 10395669, 17174979, 30733680, 30171073
- ifnphi3: listed by ConnectomeDB2025; inferred from the human pair; PMID 21856167, 11698684, 17174979, 10339405, 11888273, 21854986, 8969169
- il19l: listed by ConnectomeDB2025; inferred from the human pair; PMID 11564763, 12351624, 11706020
- il22: listed by ConnectomeDB2025; inferred from the human pair; PMID 11035029